Pathway: Pantothenate and CoA biosynthesis - Enterobacter ludwigii EcWSU1
KEGG pathway eec00770
Organism: Enterobacter ludwigii EcWSU1 (Prokaryotes > Bacteria > Enterobacteria > Enterobacter)
Genes are placed on KEGG's reference pathway by orthology. The organism may not use every step.
Class: Metabolism > Metabolism of cofactors and vitamins

## Pantothenate biosynthesis, valine/L-aspartate => pantothenate (module M00119, complete in this genome)
(1) L-Valine <=> 3-Methyl-2-oxobutanoic acid. L-Valine + 2-Oxoglutarate <=> 3-Methyl-2-oxobutanoic acid + L-Glutamate (R01214, EC 2.6.1.42). Catalysed by branched-chain amino acid aminotransferase: ilvE (EcWSU1_04398).
(2) 3-Methyl-2-oxobutanoic acid => 2-Dehydropantoate. 5,10-Methylenetetrahydrofolate + 3-Methyl-2-oxobutanoic acid + H2O <=> Tetrahydrofolate + 2-Dehydropantoate (R01226, EC 2.1.2.11). Catalysed by 3-methyl-2-oxobutanoate hydroxymethyltransferase: panB (EcWSU1_00751).
(3) 2-Dehydropantoate <=> (R)-Pantoate. (R)-Pantoate + NADP+ <=> 2-Dehydropantoate + NADPH + H+ (R02472, EC 1.1.1.169). Catalysed by 2-dehydropantoate 2-reductase: EcWSU1_01075, panE (EcWSU1_00948).
(4) New starting compound: L-Aspartate => beta-Alanine. L-Aspartate <=> beta-Alanine + CO2 (R00489, EC 4.1.1.11). Catalysed by aspartate 1-decarboxylase: panD (EcWSU1_00749).
(5) (R)-Pantoate + beta-Alanine => Pantothenate. ATP + (R)-Pantoate + beta-Alanine <=> AMP + Diphosphate + Pantothenate (R02473, EC 6.3.2.1). Catalysed by pantoate--beta-alanine ligase: panC (EcWSU1_00750).

## Coenzyme A biosynthesis, pantothenate => CoA (module M00120, complete in this genome)
(1) Pantothenate => D-4'-Phosphopantothenate. ATP + Pantothenate <=> ADP + D-4'-Phosphopantothenate (R03018, EC 2.7.1.33). Catalysed by type I pantothenate kinase: coaA (EcWSU1_00202).
(2) D-4'-Phosphopantothenate => (R)-4'-Phosphopantothenoyl-L-cysteine. CTP + D-4'-Phosphopantothenate + L-Cysteine <=> CMP + Diphosphate + (R)-4'-Phosphopantothenoyl-L-cysteine (R04231, EC 6.3.2.5). Catalysed by phosphopantothenoylcysteine decarboxylase / phosphopantothenate---cysteine ligase: coaBC (EcWSU1_00103).
(3) (R)-4'-Phosphopantothenoyl-L-cysteine => Pantetheine 4'-phosphate. (R)-4'-Phosphopantothenoyl-L-cysteine <=> Pantetheine 4'-phosphate + CO2 (R03269, EC 4.1.1.36). Catalysed by phosphopantothenoylcysteine decarboxylase / phosphopantothenate---cysteine ligase: coaBC.
(4) Pantetheine 4'-phosphate <=> Dephospho-CoA. ATP + Pantetheine 4'-phosphate <=> Diphosphate + Dephospho-CoA (R03035, EC 2.7.7.3). Catalysed by pantetheine-phosphate adenylyltransferase: coaD (EcWSU1_00107).
(5) Dephospho-CoA => CoA. ATP + Dephospho-CoA <=> ADP + CoA (R00130, EC 2.7.1.24). Catalysed by dephospho-CoA kinase: coaE (EcWSU1_00716).

## Further reactions
- 3-Aminopropanal => beta-Alanine. 3-Aminopropanal + NAD+ + H2O <=> beta-Alanine + NADH + H+ (R00904, EC 1.2.1.3). Catalysed by aldehyde dehydrogenase (NAD+): betB (EcWSU1_00526).
- Pantetheine 4'-phosphate <=> Dephospho-CoA. Dephospho-CoA + H2O <=> Pantetheine 4'-phosphate + AMP (R03036, EC 3.6.1.9). Catalysed by nucleoside triphosphate diphosphatase: mazG (EcWSU1_03589).
- CoA + Apo-[acyl-carrier protein] => Acyl-carrier protein + Adenosine 3',5'-bisphosphate. CoA + Apo-[acyl-carrier protein] <=> Adenosine 3',5'-bisphosphate + Acyl-carrier protein (R01625, EC 2.7.8.7, 2.7.8.-). Catalysed by holo-[acyl-carrier protein] synthase: acpS (EcWSU1_03376); 4'-phosphopantetheinyl transferase: acpT (EcWSU1_04277).
- Acyl-carrier protein => Pantetheine 4'-phosphate + Apo-[acyl-carrier protein]. Acyl-carrier protein + H2O <=> Pantetheine 4'-phosphate + Apo-[acyl-carrier protein] (R01623, EC 3.1.4.14). Catalysed by acyl carrier protein phosphodiesterase: acpH (EcWSU1_00925).
- Pyruvate => (S)-2-Acetolactate. (S)-2-Acetolactate + CO2 <=> 2 Pyruvate (R00226, EC 2.2.1.6). Catalysed by acetolactate synthase I/II/III large subunit: budB (EcWSU1_01149), ilvI (EcWSU1_00691), ilvB (EcWSU1_03722), ilvG (EcWSU1_04400), ilvB (EcWSU1_00032); acetolactate synthase I/III small subunit: ilvH (EcWSU1_00692), ilvN (EcWSU1_00033); acetolactate synthase II small subunit: ilvM (EcWSU1_04399).
- (S)-2-Acetolactate => (R)-2,3-Dihydroxy-3-methylbutanoate. (R)-2,3-Dihydroxy-3-methylbutanoate + NADP+ <=> (S)-2-Acetolactate + NADPH + H+ (R04439, EC 1.1.1.86). Catalysed by ketol-acid reductoisomerase: ilvC (EcWSU1_04394).
- (R)-2,3-Dihydroxy-3-methylbutanoate => 3-Methyl-2-oxobutanoic acid. (R)-2,3-Dihydroxy-3-methylbutanoate <=> 3-Methyl-2-oxobutanoic acid + H2O (R04441, EC 4.2.1.9). Catalysed by dihydroxy-acid dehydratase: ilvD (EcWSU1_04397).
- Pantetheine => Pantetheine 4'-phosphate. ATP + Pantetheine <=> ADP + Pantetheine 4'-phosphate (R02971, EC 2.7.1.33). Catalysed by type I pantothenate kinase: coaA.
- N-((R)-Pantothenoyl)-L-cysteine => (R)-4'-Phosphopantothenoyl-L-cysteine. ATP + N-((R)-Pantothenoyl)-L-cysteine <=> ADP + (R)-4'-Phosphopantothenoyl-L-cysteine (R04391, EC 2.7.1.33). Catalysed by type I pantothenate kinase: coaA.

## Modules complete in this genome
- Valine/isoleucine biosynthesis, pyruvate => valine / 2-oxobutanoate => isoleucine (M00019)
- Pantothenate biosynthesis, valine/L-aspartate => pantothenate (M00119)
- Coenzyme A biosynthesis, pantothenate => CoA (M00120)
